Organism: Capsella grandiflora
Source: PlantRegMap
Method: promoter scan with the factor's binding motif, no further support

Genes with the motif in their promoter (361):
Cagra.8496s0001 Cagra.20881s0001 Cagra.2175s0043 Cagra.0628s0001 Cagra.0182s0001 Cagra.0568s0058 Cagra.0255s0026 Cagra.0666s0011 Cagra.0796s0020 Cagra.3545s0004 Cagra.1120s0004 Cagra.12385s0003 Cagra.2858s0002 Cagra.0925s0057 Cagra.1945s0005 Cagra.6296s0005 Cagra.2515s0047 Cagra.1383s0010 Cagra.2231s0017 Cagra.4673s0003 Cagra.1671s0376 Cagra.0495s0027 Cagra.1857s0001 Cagra.0259s0004 Cagra.1508s0131
Cagra.0255s0008 Cagra.1629s0042 Cagra.3790s0013 Cagra.3706s0059 Cagra.4739s0002 Cagra.2240s0039 Cagra.3364s0005 Cagra.0897s0017 Cagra.0943s0006 Cagra.1398s0039 Cagra.0104s0008 Cagra.0534s0030 Cagra.1268s0055 Cagra.0824s0062 Cagra.4622s0004 Cagra.2864s0003 Cagra.0239s0054 Cagra.1511s0003 Cagra.2179s0054 Cagra.1232s0017 Cagra.0239s0041 Cagra.4195s0008 Cagra.1383s0063 Cagra.6197s0016 Cagra.5996s0003
Cagra.0897s0073 Cagra.15951s0001 Cagra.2519s0061 Cagra.2564s0023 Cagra.13726s0004 Cagra.0301s0113 Cagra.0566s0018 Cagra.0618s0002 Cagra.10399s0012 Cagra.2175s0019 Cagra.0569s0024 Cagra.10221s0022 Cagra.1642s0079 Cagra.1043s0003 Cagra.1078s0020 Cagra.4111s0008 Cagra.8287s0005 Cagra.3138s0003 Cagra.2306s0033 Cagra.1508s0126 Cagra.1390s0021 Cagra.1317s0020 Cagra.2281s0026 Cagra.1681s0055 Cagra.0001s0025
Cagra.0427s0003 Cagra.0301s0066 Cagra.7079s0003 Cagra.0690s0046 Cagra.0430s0034 Cagra.2991s0012 Cagra.3145s0008 Cagra.4395s0184 Cagra.0084s0002 Cagra.7874s0001 Cagra.3285s0016 Cagra.7094s0002 Cagra.4331s0005 Cagra.4095s0002 Cagra.1695s0005 Cagra.1838s0043 Cagra.0684s0003 Cagra.0834s0040 Cagra.2240s0027 Cagra.1752s0004 Cagra.0542s0042 Cagra.3395s0001 Cagra.0690s0047 Cagra.1209s0007 Cagra.1268s0026
Cagra.7167s0007 Cagra.0133s0102 Cagra.5118s0039 Cagra.2793s0009 Cagra.5862s0012 Cagra.5249s0021 Cagra.1459s0001 Cagra.1822s0009 Cagra.0147s0057 Cagra.0542s0049 Cagra.1981s0025 Cagra.6943s0015 Cagra.2471s0025 Cagra.0493s0014 Cagra.3514s0002 Cagra.1390s0026 Cagra.2418s0018 Cagra.1399s0002 Cagra.0133s0095 Cagra.14813s0002 Cagra.2204s0005 Cagra.0003s0007 Cagra.0537s0001 Cagra.2692s0029 Cagra.6943s0016
Cagra.7079s0004 Cagra.5641s0030 Cagra.3954s0001 Cagra.0575s0002 Cagra.2007s0035 Cagra.1671s0158 Cagra.3981s0002 Cagra.1681s0053 Cagra.3957s0023 Cagra.10304s0008 Cagra.1508s0005 Cagra.0622s0003 Cagra.2117s0059 Cagra.2515s0025 Cagra.2117s0042 Cagra.4915s0001 Cagra.1365s0057 Cagra.3467s0021 Cagra.1226s0005 Cagra.0683s0001 Cagra.2337s0010 Cagra.2248s0010 Cagra.4553s0013 Cagra.3517s0016 Cagra.1179s0001
Cagra.3166s0001 Cagra.1984s0002 Cagra.1671s0200 Cagra.0568s0148 Cagra.0622s0004 Cagra.1671s0367 Cagra.1981s0008 Cagra.0456s0015 Cagra.4082s0033 Cagra.1822s0045 Cagra.4137s0016 Cagra.1508s0012 Cagra.11694s0001 Cagra.2858s0003 Cagra.1914s0017 Cagra.1189s0027 Cagra.0779s0013 Cagra.7993s0003 Cagra.1131s0008 Cagra.1013s0009 Cagra.0917s0036 Cagra.6368s0004 Cagra.7865s0004 Cagra.1517s0007 Cagra.1725s0077
Cagra.4961s0011 Cagra.1383s0012 Cagra.4909s0001 Cagra.0202s0054 Cagra.0926s0011 Cagra.1013s0008 Cagra.1671s0184 Cagra.5222s0007 Cagra.1390s0027 Cagra.8085s0007 Cagra.16014s0001 Cagra.1718s0020 Cagra.1890s0002 Cagra.5641s0029 Cagra.5224s0007 Cagra.1671s0360 Cagra.0248s0093 Cagra.5476s0001 Cagra.4669s0005 Cagra.0799s0105 Cagra.0568s0242 Cagra.1961s0051 Cagra.11216s0004 Cagra.1472s0011 Cagra.18132s0001
Cagra.3706s0046 Cagra.5560s0001 Cagra.24962s0001 Cagra.15542s0003 Cagra.0568s0112 Cagra.1365s0037 Cagra.2240s0034 Cagra.2235s0017 Cagra.1562s0042 Cagra.0534s0031 Cagra.0114s0005 Cagra.3930s0006 Cagra.0926s0060 Cagra.0635s0044 Cagra.0076s0003 Cagra.24870s0001 Cagra.6133s0034 Cagra.1655s0016 Cagra.1838s0042 Cagra.0684s0037 Cagra.0334s0022 Cagra.0917s0069 Cagra.13170s0002 Cagra.0605s0062 Cagra.1595s0025
Cagra.0897s0070 Cagra.0094s0004 Cagra.1085s0012 Cagra.0053s0027 Cagra.6942s0010 Cagra.5323s0011 Cagra.15036s0037 Cagra.9728s0001 Cagra.2623s0002 Cagra.3841s0004 Cagra.3467s0035 Cagra.2238s0012 Cagra.3517s0011 Cagra.2306s0034 Cagra.2481s0014 Cagra.0894s0002 Cagra.0407s0008 Cagra.10221s0017 Cagra.1696s0049 Cagra.15225s0006 Cagra.0542s0051 Cagra.0084s0042 Cagra.4354s0018 Cagra.0926s0096 Cagra.1914s0023
Cagra.1671s0339 Cagra.1671s0269 Cagra.1671s0026 Cagra.0147s0019 Cagra.0210s0011 Cagra.1981s0011 Cagra.1671s0244 Cagra.0824s0009 Cagra.1226s0073 Cagra.1246s0004 Cagra.1150s0031 Cagra.12893s0001 Cagra.2515s0039 Cagra.14044s0003 Cagra.0917s0065 Cagra.1917s0005 Cagra.0824s0126 Cagra.1981s0024 Cagra.10399s0002 Cagra.2350s0055 Cagra.4240s0001 Cagra.1264s0014 Cagra.1822s0046 Cagra.0551s0020 Cagra.1681s0005
Cagra.2350s0051 Cagra.1531s0001 Cagra.0483s0027 Cagra.0712s0028 Cagra.3501s0043 Cagra.13923s0002 Cagra.0716s0039 Cagra.0268s0006 Cagra.2374s0062 Cagra.3356s0023 Cagra.1008s0002 Cagra.1884s0003 Cagra.4003s0049 Cagra.0605s0104 Cagra.3706s0044 Cagra.2622s0050 Cagra.1365s0124 Cagra.0216s0024 Cagra.7999s0002 Cagra.0824s0127 Cagra.1671s0368 Cagra.2611s0001 Cagra.3055s0001 Cagra.14740s0001 Cagra.1681s0054
Cagra.6631s0001 Cagra.2238s0003 Cagra.1960s0013 Cagra.2175s0018 Cagra.17854s0001 Cagra.2935s0006 Cagra.11546s0006 Cagra.0084s0058 Cagra.0004s0025 Cagra.3132s0015 Cagra.1822s0034 Cagra.0698s0029 Cagra.1822s0040 Cagra.17504s0001 Cagra.0716s0049 Cagra.6372s0001 Cagra.13960s0004 Cagra.2418s0019 Cagra.2925s0041 Cagra.2238s0014 Cagra.0926s0118 Cagra.2238s0060 Cagra.3782s0022 Cagra.13073s0001 Cagra.5575s0008
Cagra.1889s0010 Cagra.2516s0015 Cagra.1226s0035 Cagra.5222s0008 Cagra.4290s0012 Cagra.2240s0038 Cagra.8436s0004 Cagra.0917s0032 Cagra.1022s0001 Cagra.1945s0012 Cagra.7793s0004 Cagra.3366s0003 Cagra.0860s0007 Cagra.1914s0008 Cagra.2515s0026 Cagra.4006s0022 Cagra.2566s0012 Cagra.2767s0006 Cagra.3517s0014 Cagra.1508s0149 Cagra.1961s0097 Cagra.5118s0040 Cagra.1310s0016 Cagra.4297s0003 Cagra.0860s0029
Cagra.4268s0012 Cagra.1671s0294 Cagra.8477s0014 Cagra.20943s0007 Cagra.0487s0019 Cagra.2179s0020 Cagra.0946s0044 Cagra.15158s0003 Cagra.1695s0031 Cagra.1981s0040 Cagra.1671s0338

Regulon: Cagra.0567s0023 targets
